Organism: Ignisphaera aggregans DSM 17230, genome GCA_000145985.1 (Crenarchaeota); 2 of 8 orthologous groups of one pathway present.

- UbiE, Ubiquinone/menaquinone biosynthesis C-methylase UbiE/MenG (COG2226): Igag_1818 (ADM28615.1, 241 aa)
- BirA2, Biotin-protein ligase (COG0340; EC 6.3.4.15): Igag_0963 (ADM27778.1, 320 aa)
  biotin + L-lysyl-[protein] + ATP = N(6)-biotinyl-L-lysyl-[protein] + AMP + diphosphate + H(+)
Not found in this genome: CypX (COG2124), BioW (COG1424), BioF (COG0156), BioA (COG0161), BioD (COG0132), BioB (COG0502)

Pathway or system: Biotin biosynthesis.
